MapMan bin: Coenzyme metabolism > tetrahydrofolate metabolism > tetrahydrofolate (THF) interconversions > 10-formyl-THF synthetase
Species: Secale cereale
Database: MapMan bin assignment (PLAZA 5.0)
Identifier: 7.5.7.1
Parent bin: Coenzyme metabolism > tetrahydrofolate metabolism > tetrahydrofolate (THF) interconversions

Genes assigned to this bin (1):
- GWHGASIY026378
